A KEGG organism pathway
Organism: Corynebacterium halotolerans (Prokaryotes > Bacteria > Actinomycetota > Corynebacterium)
Genes are placed on KEGG's reference pathway by orthology. The organism may not use every step.

Reactions:
- Links L-Aspartate 4-semialdehyde and L-2,4-Diaminobutanoate. L-Glutamate + L-Aspartate 4-semialdehyde <=> 2-Oxoglutarate + L-2,4-Diaminobutanoate (R06977, EC 2.6.1.76). Catalysed by diaminobutyrate-2-oxoglutarate transaminase: A605_00825.
- Links L-2,4-Diaminobutanoate and 1,3-Diaminopropane. L-2,4-Diaminobutanoate <=> 1,3-Diaminopropane + CO2 (R07650, EC 4.1.1.86). Catalysed by L-2,4-diaminobutyrate decarboxylase: A605_02525.
- Cadaverine + FADH2 + Oxygen <=> N-Hydroxycadaverine + FAD + H2O (R13598, EC 1.14.13.-). Catalysed by putrescine/cadaverine/1,3-diaminopropane N-hydroxylase: A605_02520.

This pathway is Biosynthesis of various siderophores - Corynebacterium halotolerans.
KEGG pathway chn00975
Class: Metabolism > Biosynthesis of other secondary metabolites
